Organism: Aquimarina brevivitae. Proteins placed by automatic annotation (unreviewed entries).

Sub-pathway: L-alanine and anthranilate from L-kynurenine
Step 1 of 1: kynureninase (EC 3.7.1.3). Genes: kynU (EV197_3047, A0A4Q7NX55)
  L-kynurenine + H2O = anthranilate + L-alanine + H(+) [RHEA:16813]
  3-hydroxy-L-kynurenine + H2O = 3-hydroxyanthranilate + L-alanine + H(+) [RHEA:25143]

Pathway: L-kynurenine degradation (amino-acid degradation) in Aquimarina brevivitae.
